EMBL GEMs Pseudomonas salegens CECT 8338: PHAs Metabolism
Organism: Pseudomonas salegens CECT 8338
24 reactions and 4 genes.
The model file names no subsystems; reactions are grouped by the subsystem or pathway that their identifiers have in BiGG, VMH, KEGG or MetaCyc, so a group may be only a fragment of its pathway.

- (R)-3-Hydroxydecanoyl-[acyl-carrier protein] + CoA <=> Acyl carrier protein + (R)-Hydroxydecanoyl-CoA in the cytosol. 3 Hydroxyacyl ACPCoA Transacylase, no gene assigned.
- (R)-3-Hydroxydodecanoyl-[acyl-carrier protein] + CoA <=> Acyl carrier protein + (R)-3-Hydroxydodecanoyl-CoA in the cytosol. 3 Hydroxyacyl ACPCoA Transacylase, no gene assigned.
- (R)-3-Hydroxytetradecanoyl-[acyl-carrier protein] + CoA <=> Acyl carrier protein + (R)-3-hydroxytetradecanoyl-coa in the cytosol. 3 Hydroxyacyl ACPCoA Transacylase, no gene assigned.
- (R)-3-Hydroxyhexanoyl-[acyl-carrier protein] + CoA <=> Acyl carrier protein + (R)-Hydroxyhexanoyl-CoA in the cytosol. 3 Hydroxyacyl ACPCoA Transacylase, no gene assigned.
- (R)-3-Hydroxyoctanoyl-[acyl-carrier protein] + CoA <=> Acyl carrier protein + (R)-Hydroxyoctanoyl-CoA in the cytosol. 3 Hydroxyacyl ACPCoA Transacylase, no gene assigned.
- (R)-Hydroxyoctanoyl-CoA + Medium-chain length Polyhydroxyalkanoate growing. => CoA + C8:0-Medium-chain length Polyhydroxyalkanoate. in the cytosol. PHAPC80, encoded by WP_092387985.1 or WP_092387991.1.
- CoA + C8:0-Medium-chain length Polyhydroxyalkanoate. => (R)-Hydroxyoctanoyl-CoA + Medium-chain length Polyhydroxyalkanoate growing. in the cytosol. DPHAPC80, encoded by WP_092387988.1.
- 3-Oxooctanoyl-CoA + H+ + NADPH <=> NADP+ + (R)-Hydroxyoctanoyl-CoA in the cytosol. 3R  3 Hydroxyacyl CoANADP oxidoreductase (EC 1.1.1.36), encoded by WP_092385034.1.
- (R)-Hydroxydecanoyl-CoA + Medium-chain length Polyhydroxyalkanoate growing. => CoA + C10:0-Medium-chain length Polyhydroxyalkanoate. in the cytosol. PHAPC100, encoded by WP_092387985.1 or WP_092387991.1.
- CoA + C10:0-Medium-chain length Polyhydroxyalkanoate. => (R)-Hydroxydecanoyl-CoA + Medium-chain length Polyhydroxyalkanoate growing. in the cytosol. DPHAPC100, encoded by WP_092387988.1.
- 3-Oxodecanoyl-CoA + H+ + NADPH <=> NADP+ + (R)-Hydroxydecanoyl-CoA in the cytosol. 3R  3 Hydroxyacyl CoANADP oxidoreductase (EC 1.1.1.36), encoded by WP_092385034.1.
- (R)-3-Hydroxydodecanoyl-CoA + Medium-chain length Polyhydroxyalkanoate growing. => CoA + C12:0-Medium-chain length Polyhydroxyalkanoate. in the cytosol. PHAPC120, encoded by WP_092387985.1 or WP_092387991.1.
- CoA + C12:0-Medium-chain length Polyhydroxyalkanoate. => (R)-3-Hydroxydodecanoyl-CoA + Medium-chain length Polyhydroxyalkanoate growing. in the cytosol. DPHAPC120, encoded by WP_092387988.1.
- 3-Oxododecanoyl-CoA + H+ + NADPH <=> NADP+ + (R)-3-Hydroxydodecanoyl-CoA in the cytosol. R  Hydroxyacyl CoANADP oxidoreductase, encoded by WP_092385034.1.
- (R)-Hydroxydodecanoyl-5-en-CoA + Medium-chain length Polyhydroxyalkanoate growing. => CoA + C12:1-Medium-chain length Polyhydroxyalkanoate. in the cytosol. PHAPC121, encoded by WP_092387985.1 or WP_092387991.1.
- CoA + C12:1-Medium-chain length Polyhydroxyalkanoate. => (R)-Hydroxydodecanoyl-5-en-CoA + Medium-chain length Polyhydroxyalkanoate growing. in the cytosol. DPHAPC121, encoded by WP_092387988.1.
- (R)-3-hydroxytetradecanoyl-coa + Medium-chain length Polyhydroxyalkanoate growing. => CoA + C14:0-Medium-chain length Polyhydroxyalkanoate. in the cytosol. PHAPC140, encoded by WP_092387985.1 or WP_092387991.1.
- CoA + C14:0-Medium-chain length Polyhydroxyalkanoate. => (R)-3-hydroxytetradecanoyl-coa + Medium-chain length Polyhydroxyalkanoate growing. in the cytosol. DPHAPC140, encoded by WP_092387988.1.
- 3-Oxotetradecanoyl-CoA + H+ + NADPH <=> NADP+ + (R)-3-hydroxytetradecanoyl-coa in the cytosol. 3R  3 Hydroxyacyl CoANADP oxidoreductase (EC 1.1.1.36), encoded by WP_092385034.1.
- (R)-3-hydroxy-cis-myristol-7-eoyl-CoA + Medium-chain length Polyhydroxyalkanoate growing. => CoA + C14:1-Medium-chain length Polyhydroxyalkanoate. in the cytosol. PHAPC141, encoded by WP_092387985.1 or WP_092387991.1.
- CoA + C14:1-Medium-chain length Polyhydroxyalkanoate. => (R)-3-hydroxy-cis-myristol-7-eoyl-CoA + Medium-chain length Polyhydroxyalkanoate growing. in the cytosol. DPHAPC141, encoded by WP_092387988.1.
- (R)-Hydroxyhexanoyl-CoA + Medium-chain length Polyhydroxyalkanoate growing. => CoA + C6:0-Medium-chain length Polyhydroxyalkanoate in the cytosol. PHAPC60, encoded by WP_092387985.1 or WP_092387991.1.
- CoA + C6:0-Medium-chain length Polyhydroxyalkanoate => (R)-Hydroxyhexanoyl-CoA + Medium-chain length Polyhydroxyalkanoate growing. in the cytosol. DPHAPC60, encoded by WP_092387988.1.
- 3-Oxohexanoyl-CoA + H+ + NADPH <=> NADP+ + (R)-Hydroxyhexanoyl-CoA in the cytosol. 3R  3 Hydroxyacyl CoANADP oxidoreductase (EC 1.1.1.36), encoded by WP_092385034.1.